Organism: Massilia arenae. Proteins placed by automatic annotation (unreviewed entries).

Sub-pathway: 5-aminolevulinate from L-glutamyl-tRNA(Glu)
Step 1 of 2: glutamyl-tRNA reductase (EC 1.2.1.70). Genes: hemA (FVD38_11315, A0A5C7FXQ5)
  (S)-4-amino-5-oxopentanoate + tRNA(Glu) + NADP(+) = L-glutamyl-tRNA(Glu) + NADPH + H(+) [RHEA:12344]
Step 2 of 2: glutamate-1-semialdehyde 2,1-aminomutase (EC 5.4.3.8). Genes: hemL (FVD38_02195, A0A5C7G7L4)
  (S)-4-amino-5-oxopentanoate = 5-aminolevulinate [RHEA:14265]

Sub-pathway: coproporphyrinogen-III from 5-aminolevulinate
Step 1 of 4: porphobilinogen synthase (EC 4.2.1.24). Genes: hemB (FVD38_20100, A0A5C7G3N7)
  2 5-aminolevulinate = porphobilinogen + 2 H2O + H(+) [RHEA:24064]
Step 2 of 4: hydroxymethylbilane synthase (EC 2.5.1.61). Genes: hemC (FVD38_20535, A0A5C7FPB9)
  4 porphobilinogen + H2O = hydroxymethylbilane + 4 NH4(+) [RHEA:13185]
Step 3 of 4: uroporphyrinogen-III synthase (EC 4.2.1.75). Genes: FVD38_20540 (A0A5C7FSE4)
  hydroxymethylbilane = uroporphyrinogen III + H2O [RHEA:18965]
Step 4 of 4: uroporphyrinogen decarboxylase (EC 4.1.1.37). Genes: hemE (FVD38_03590, A0A5C7G6T6)
  uroporphyrinogen III + 4 H(+) = coproporphyrinogen III + 4 CO2 [RHEA:19865]

Sub-pathway: protoporphyrinogen-IX from coproporphyrinogen-III (AdoMet route)
Step 1 of 1: coproporphyrinogen dehydrogenase (EC 1.3.98.3). Genes: hemN (FVD38_06450, A0A5C7G4U2)
  coproporphyrinogen III + 2 S-adenosyl-L-methionine = protoporphyrinogen IX + 2 5'-deoxyadenosine + 2 L-methionine + 2 CO2 [RHEA:15425]

Sub-pathway: protoporphyrinogen-IX from coproporphyrinogen-III (O2 route)
Step 1 of 1: coproporphyrinogen oxidase (EC 1.3.3.3). Genes: hemF (FVD38_18520, A0A5C7FTR2)
  coproporphyrinogen III + O2 + 2 H(+) = protoporphyrinogen IX + 2 CO2 + 2 H2O [RHEA:18257]

Sub-pathway: protoporphyrin-IX from protoporphyrinogen-IX
Step 1 of 1. Genes: FVD38_15640 (A0A5C7G4P1)
  protoporphyrinogen IX + 3 A = protoporphyrin IX + 3 AH2 [RHEA:62000]

Pathway: protoporphyrin-IX biosynthesis (porphyrin-containing compound metabolism) in Massilia arenae.
